L-histidine biosynthesis in Streptomyces formicae

Class: Amino-acid biosynthesis. Proteins placed by automatic annotation (unreviewed entries).

Sub-pathway: L-histidine from 5-phospho-alpha-D-ribose 1-diphosphate
Step 1 of 9: ATP phosphoribosyltransferase (EC 2.4.2.17). Genes: hisG (KY5_1188c, A0A291Q3Y4)
  1-(5-phospho-beta-D-ribosyl)-ATP + diphosphate = 5-phospho-alpha-D-ribose 1-diphosphate + ATP [RHEA:18473]
Step 2 of 9: phosphoribosyl-ATP diphosphatase (EC 3.6.1.31). Genes: hisE (KY5_1189c, A0A291Q3X5)
  1-(5-phospho-beta-D-ribosyl)-ATP + H2O = 1-(5-phospho-beta-D-ribosyl)-5'-AMP + diphosphate + H(+) [RHEA:22828]
Step 3 of 9: phosphoribosyl-AMP cyclohydrolase (EC 3.5.4.19); phosphoribosyl-ATP diphosphatase (EC 3.6.1.31). Genes: hisI (KY5_2020c, A0A291Q669)
  1-(5-phospho-beta-D-ribosyl)-5'-AMP + H2O = 1-(5-phospho-beta-D-ribosyl)-5-[(5-phospho-beta-D-ribosylamino)methylideneamino]imidazole-4-carboxamide [RHEA:20049]
  1-(5-phospho-beta-D-ribosyl)-ATP + H2O = 1-(5-phospho-beta-D-ribosyl)-5'-AMP + diphosphate + H(+) [RHEA:22828]
Step 4 of 9: 1-(5-phosphoribosyl)-5-[(5-phosphoribosylamino)methylideneamino]imidazole-4-carboxamide isomerase (EC 5.3.1.16); phosphoribosylanthranilate isomerase (EC 5.3.1.24). Genes: priA (KY5_2027c, A0A291Q6C7)
  1-(5-phospho-beta-D-ribosyl)-5-[(5-phospho-beta-D-ribosylamino)methylideneamino]imidazole-4-carboxamide = 5-[(5-phospho-1-deoxy-D-ribulos-1-ylimino)methylamino]-1-(5-phospho-beta-D-ribosyl)imidazole-4-carboxamide [RHEA:15469]
  N-(5-phospho-beta-D-ribosyl)anthranilate = 1-(2-carboxyphenylamino)-1-deoxy-D-ribulose 5-phosphate [RHEA:21540]
Step 5 of 9: imidazole glycerol-phosphate synthase (EC 4.3.2.10). Genes: hisF (KY5_2025c, A0A291Q6D2)
  5-[(5-phospho-1-deoxy-D-ribulos-1-ylimino)methylamino]-1-(5-phospho-beta-D-ribosyl)imidazole-4-carboxamide + L-glutamine = D-erythro-1-(imidazol-4-yl)glycerol 3-phosphate + 5-amino-1-(5-phospho-beta-D-ribosyl)imidazole-4-carboxamide + L-glutamate + H(+) [RHEA:24793]
Step 5 of 9: imidazole glycerol-phosphate synthase (EC 4.3.2.10); glutaminase (EC 3.5.1.2). Genes: hisH (KY5_2028c, A0A291Q6A9)
  5-[(5-phospho-1-deoxy-D-ribulos-1-ylimino)methylamino]-1-(5-phospho-beta-D-ribosyl)imidazole-4-carboxamide + L-glutamine = D-erythro-1-(imidazol-4-yl)glycerol 3-phosphate + 5-amino-1-(5-phospho-beta-D-ribosyl)imidazole-4-carboxamide + L-glutamate + H(+) [RHEA:24793]
  L-glutamine + H2O = L-glutamate + NH4(+) [RHEA:15889]
Step 6 of 9: imidazoleglycerol-phosphate dehydratase (EC 4.2.1.19). Genes: hisB (KY5_2030c, A0A291Q679)
  D-erythro-1-(imidazol-4-yl)glycerol 3-phosphate = 3-(imidazol-4-yl)-2-oxopropyl phosphate + H2O [RHEA:11040]
Step 7 of 9: histidinol-phosphate transaminase (EC 2.6.1.9). Genes: hisC (KY5_2031c, A0A291Q5Q3)
  L-histidinol phosphate + 2-oxoglutarate = 3-(imidazol-4-yl)-2-oxopropyl phosphate + L-glutamate [RHEA:23744]
Step 8 of 9: histidinol-phosphatase (EC 3.1.3.15). Genes: KY5_5334c (A0A291QFG9)
  L-histidinol phosphate + H2O = L-histidinol + phosphate [RHEA:14465]
Step 9 of 9: histidinol dehydrogenase (EC 1.1.1.23). Genes: hisD (KY5_2032c, A0A291Q5H6)
  L-histidinol + 2 NAD(+) + H2O = L-histidine + 2 NADH + 3 H(+) [RHEA:20641]
